Threonine and Lysine Metabolism in Bacillus coahuilensis m4 4
Subsystem of EMBL GEMs Bacillus coahuilensis m4 4, a genome-scale metabolic model of Bacillus coahuilensis m4 4. It holds 13 reactions and 11 genes.
The model file names no subsystems; reactions are grouped by the subsystem or pathway that their identifiers have in BiGG, VMH, KEGG or MetaCyc, so a group may be only a fragment of its pathway.

1. Aspartate-semialdehyde dehydrogenase (ASAD), EC 1.2.1.11
   L-Aspartate 4-semialdehyde + Nicotinamide adenine dinucleotide phosphate + Phosphate <-> 4-Phospho-L-aspartate + H+ + Nicotinamide adenine dinucleotide phosphate - reduced  (cytosol)

2. Aspartate kinase (ASPK), EC 2.7.2.4
   L-Aspartate + ATP <-> 4-Phospho-L-aspartate + ADP  (cytosol)
   Genes: WP_010172514.1

3. L-allo-threonine dehydrogenase (ATHRDHr), EC 1.1.1.381
   L-Allo-threonine + Nicotinamide adenine dinucleotide phosphate <-> L-2-Amino-3-oxobutanoate + H+ + Nicotinamide adenine dinucleotide phosphate - reduced  (cytosol)
   Genes: WP_010170999.1 or WP_010173752.1

4. Dihydrodipicolinate synthase (DHDPS)
   L-Aspartate 4-semialdehyde + Pyruvate -> 2,3-Dihydrodipicolinate + H+ + 2 H2O  (cytosol)

5. Dihydrodipicolinate reductase (NADPH) (DHDPRy), EC 1.3.1.26
   2,3-Dihydrodipicolinate + H+ + Nicotinamide adenine dinucleotide phosphate - reduced -> Nicotinamide adenine dinucleotide phosphate + 2,3,4,5-Tetrahydrodipicolinate  (cytosol)
   Genes: WP_010173139.1

6. Tetrahydrodipicolinate succinylase (THDPS), EC 2.3.1.117
   H2O + Succinyl-CoA + 2,3,4,5-Tetrahydrodipicolinate -> Coenzyme A + N-Succinyl-2-L-amino-6-oxoheptanedioate  (cytosol)
   Genes: WP_010175241.1

7. Succinyldiaminopimelate transaminase (SDPTA), EC 2.6.1.17
   2-Oxoglutarate + N-Succinyl-LL-2,6-diaminoheptanedioate <-> L-Glutamate + N-Succinyl-2-L-amino-6-oxoheptanedioate  (cytosol)

8. Homoserine kinase (HSK), EC 2.7.1.39
   ATP + L-Homoserine -> ADP + H+ + O-Phospho-L-homoserine  (cytosol)
   Genes: WP_010173345.1

9. Threonine synthase (THRS), EC 4.2.3.1
   H2O + O-Phospho-L-homoserine -> Phosphate + L-Threonine  (cytosol)
   Genes: WP_010173343.1

10. Succinyl-diaminopimelate desuccinylase (SDPDS), EC 3.5.1.18
   H2O + N-Succinyl-LL-2,6-diaminoheptanedioate -> LL-2,6-Diaminoheptanedioate + Succinate  (cytosol)
   Genes: WP_010172021.1 or WP_010175820.1

11. Diaminopimelate epimerase (DAPE), EC 5.1.1.7
   LL-2,6-Diaminoheptanedioate <-> Meso-2,6-Diaminoheptanedioate  (cytosol)

12. Diaminopimelate decarboxylase (DAPDC), EC 4.1.1.20
   Meso-2,6-Diaminoheptanedioate + H+ -> CO2 + L-Lysine  (cytosol)
   Genes: WP_010170655.1

13. Lysine decarboxylase (LYSDC), EC 4.1.1.18
   H+ + L-Lysine -> 1,5-Diaminopentane + CO2  (cytosol)
   Genes: WP_010169604.1